Pathway: Sphingolipid metabolism - Corynebacterium geronticis
KEGG pathway cgk00600
Organism: Corynebacterium geronticis (Prokaryotes > Bacteria > Actinomycetota > Corynebacterium)
Derived from the reference map by orthology, which does not show that the pathway is active here.
Class: Metabolism > Lipid metabolism

Reactions
GM4 => Galactosylceramide. Galactosylceramide + N-Acetylneuraminate <=> GM4 + H2O (R04018, EC 3.2.1.18). Catalysed by sialidase-1: nanA (CGERO_05070).
GM3 => Lactosylceramide. Lactosylceramide + N-Acetylneuraminate <=> GM3 + H2O (R03491, EC 3.2.1.18). Catalysed by sialidase-1: nanA.
